Organism: Trifolium pratense
Source: MapMan bin assignment (PLAZA 5.0)

Genes assigned to this bin (1):
- TPR.G13982

MapMan bin: RNA biosynthesis > RNA polymerase II-dependent transcription > transcription elongation > TFIIs transcription elongation factor
Identifier: 15.3.5.6
Parent bin: RNA biosynthesis > RNA polymerase II-dependent transcription > transcription elongation
